Gluconeogenesis in Oreotrochilus melanogaster

Class: Carbohydrate biosynthesis. Proteins placed by automatic annotation (unreviewed entries).

Member: phosphoenolpyruvate carboxykinase (GTP) (EC 4.1.1.32). Genes: Pck1 (OREMEL_R00670, A0A7L3MYF6)
  oxaloacetate + GTP = phosphoenolpyruvate + GDP + CO2 [RHEA:10388]
  L-seryl-[protein] + GTP = O-phospho-L-seryl-[protein] + GDP + H(+) [RHEA:64020]
Member: fructose-bisphosphatase (EC 3.1.3.11). Genes: Fbp1 (OREMEL_R11395, A0A7L3NB58)
  beta-D-fructose 1,6-bisphosphate + H2O = beta-D-fructose 6-phosphate + phosphate [RHEA:11064]
Member: glucose-6-phosphatase (EC 3.1.3.9). Genes: G6pc2 (OREMEL_R01473, A0A7L3N2N3), G6pc (OREMEL_R00735, A0A7L3NDX1)
  D-glucose 6-phosphate + H2O = D-glucose + phosphate [RHEA:16689]
Member: triose-phosphate isomerase (EC 5.3.1.1); methylglyoxal synthase (EC 4.2.3.3). Genes: Tpi1 (OREMEL_R00150, A0A7L3NQG8)
  D-glyceraldehyde 3-phosphate = dihydroxyacetone phosphate [RHEA:18585]
  dihydroxyacetone phosphate = methylglyoxal + phosphate [RHEA:17937]
